Pyruvate fermentation in Jejuia pallidilutea

Class: Fermentation. Proteins placed by automatic annotation (unreviewed entries).

Sub-pathway: formate from pyruvate
Step 1 of 1: formate C-acetyltransferase (EC 2.3.1.54). Genes: JCM19538_975 (A0A090VRK6)
  formate + acetyl-CoA = pyruvate + CoA [RHEA:11844]
